MapMan bin: Protein modification > acetylation > NatB N-terminal acetylase complex > auxiliary component NAA25
Species: Zea mays
Database: MapMan bin assignment (MapMan store resource 537)
Identifier: 18.2.2.2
Parent bin: Protein modification > acetylation > NatB N-terminal acetylase complex

Genes assigned to this bin (1):
- LOC103631495 (phagocyte signaling-impaired protein)
